Root structure development

Organism: Quercus suber
Source: Plant Reactome R-QSU-9640032; GO: root development (GO:0048364)

Inferred computationally, by protein orthology, from the curated rice pathway; names of forms and residue numbers follow that pathway's proteins.

Parent pathway: Vegetative structure development
Child pathways:
- Development of root hair
- Primary root development
- Crown root development
- Lateral root development
- Root elongation

Members (sub-pathways included) (44): LOC112002222, LOC112007559, gene-CFP56_05017, gene-CFP56_05989, gene-CFP56_05996, gene-CFP56_07228, gene-CFP56_07230, gene-CFP56_07277, gene-CFP56_08217, gene-CFP56_08234, gene-CFP56_14733, gene-CFP56_15042, gene-CFP56_15045, gene-CFP56_16140, gene-CFP56_16423, gene-CFP56_17073, gene-CFP56_17918, gene-CFP56_17924, gene-CFP56_22617, gene-CFP56_22655, gene-CFP56_25575, gene-CFP56_27144, gene-CFP56_28147, gene-CFP56_28219, gene-CFP56_32534, gene-CFP56_33001, gene-CFP56_35498, gene-CFP56_35991, gene-CFP56_41751, gene-CFP56_42706, gene-CFP56_42765, gene-CFP56_42767, gene-CFP56_44984, gene-CFP56_45103, gene-CFP56_48343, gene-CFP56_49870, gene-CFP56_50584, gene-CFP56_51364, gene-CFP56_56398, gene-CFP56_58322, gene-CFP56_59734, gene-CFP56_59860, gene-CFP56_60814, gene-CFP56_66289